Protein lipoylation via endogenous pathway in Demequina lutea

Class: Protein modification. Proteins placed by automatic annotation (unreviewed entries).

Sub-pathway: protein N(6)-(lipoyl)lysine from octanoyl-[acyl-carrier-protein]
Step 1 of 2: lipoyl(octanoyl) transferase (EC 2.3.1.181). Genes: lipB (BKA03_001304, A0A7Y9ZBT1)
  octanoyl-[ACP] + L-lysyl-[protein] = N(6)-octanoyl-L-lysyl-[protein] + holo-[ACP] + H(+) [RHEA:17665]
Step 2 of 2: lipoyl synthase (EC 2.8.1.8). Genes: lipA (BKA03_001303, A0A7Y9Z998)
  [[Fe-S] cluster scaffold protein carrying a second [4Fe-4S](2+) cluster] + N(6)-octanoyl-L-lysyl-[protein] + 2 oxidized [2Fe-2S]-[ferredoxin] + 2 S-adenosyl-L-methionine + 4 H(+) = [[Fe-S] cluster scaffold protein] + N(6)-[(R)-dihydrolipoyl]-L-lysyl-[protein] + 4 Fe(3+) + 2 hydrogen sulfide + 2 5'-deoxyadenosine + 2 L-methionine + 2 reduced [2Fe-2S]-[ferredoxin] [RHEA:16585]
